Organism: Nitrococcus mobilis Nb-231. Proteins placed by automatic annotation (unreviewed entries).

Sub-pathway: heme O from protoheme
Step 1 of 1: heme o synthase (EC 2.5.1.141). Genes: cyoE (NB231_05991, A4BQR5)
  heme b + (2E,6E)-farnesyl diphosphate + H2O = Fe(II)-heme o + diphosphate [RHEA:28070]

Pathway: heme O biosynthesis (porphyrin-containing compound metabolism) in Nitrococcus mobilis Nb-231.
